Organism: Salegentibacter holothuriorum. Proteins placed by automatic annotation (unreviewed entries).

Sub-pathway: L-cysteine from L-serine
Step 2 of 2: cysteine synthase (EC 2.5.1.47). Genes: SAMN05660776_0372 (A0A1T5AAN9)
  O-acetyl-L-serine + hydrogen sulfide = L-cysteine + acetate [RHEA:14829]

Not placed at a step:
Other members. Genes: SAMN05660776_0371 (A0A1T5AAS4)

Pathway: L-cysteine biosynthesis (amino-acid biosynthesis) in Salegentibacter holothuriorum.
